Pantothenate biosynthesis I

Organism: Olea europaea var. sylvestris
Source: Plant Reactome R-OES-1119496; GO: pantothenate biosynthetic process (GO:0015940)

Inferred computationally, by protein orthology, from the curated rice pathway; names of forms and residue numbers follow that pathway's proteins.

Parent pathway: Cofactor biosyntheses

Steps, following the curated links (steps without a link are placed after those that make their inputs):

Step 1. Branched-chain amino acid aminotransferase
Equation: 2OG + L-Val => KIV + L-Glu
Takes place in: cytosol
Enzyme or catalyst: branched-chain-amino-acid transaminase, branched-chain-amino-acid:2-oxoglutarate transaminase activity (EC 2.6.1.42)
Where:
  2OG = 2-oxoglutarate(2-)
  L-Val = L-valine zwitterion
  KIV = 3-methyl-2-oxobutanoate
  L-Glu = L-glutamate(1-)
  branched-chain-amino-acid transaminase = any of Homologues of cytokinin-O-glucosyltransferase 2 (LOC_OS04G25800.1), OE9A062551
  Homologues of cytokinin-O-glucosyltransferase 2 (LOC_OS04G25800.1) = any of OE9A081994, OE9A091621, OE9A027270, OE9A065592, OE9A108710
Follows, from another pathway: dihydroxy-acid dehydratase (in Valine biosynthesis)
Next: step 2

Step 2. 3-methyl-2-oxobutanoate hydroxymethyltransferase
Equation: 5,10-methylene-THF + KIV + H2O => 2-dehydropantoate + THF
Takes place in: cytosol
Enzyme or catalyst: OE9A120949, 3-methyl-2-oxobutanoate hydroxymethyltransferase activity (EC 2.1.2.11)
Where:
  5,10-methylene-THF = (6R)-5,10-methylenetetrahydrofolic acid
  2-dehydropantoate = 2-dehydropantoic acid
  THF = (6S)-5,6,7,8-tetrahydrofolate(2-)

Step 3. Pantoate--beta-alanine ligase
Equation: L-pantoate + b-Ala + ATP => PanK + PPi + AMP
Takes place in: cytosol
Enzyme or catalyst: OE9A102099, pantoate-beta-alanine ligase activity (EC 6.3.2.1)
Where:
  L-pantoate = (R)-pantoate
  b-Ala = beta-alanine zwitterion
  PanK = (R)-pantothenate
Leads on, in another pathway, to: Pantothenate kinase (in Pantothenate and coenzyme A biosynthesis III)

Members (8): OE9A027270, OE9A062551, OE9A065592, OE9A081994, OE9A091621, OE9A102099, OE9A108710, OE9A120949